Clusters of the STRING functional association network
Organism: Lupinus angustifolius

Mixed, incl. Protein PROTON GRADIENT REGULATION 5, and Integral membrane protein DUF92: TanjilG_23915, TanjilG_00353, TanjilG_31091, TanjilG_27150, TanjilG_09367, TanjilG_18532
PAN-like domain, and NTF2-like domain superfamily: TanjilG_13766, TanjilG_15282, TanjilG_02220, TanjilG_32273, TanjilG_03403
Pollen allergen Ole e 1 family, and Zinc finger, A20-type: TanjilG_06607, TanjilG_24422, TanjilG_10931, TanjilG_13095, TanjilG_31854, TanjilG_24234, TanjilG_10554, TanjilG_19831, TanjilG_03681, TanjilG_13815, TanjilG_13819, TanjilG_04961, TanjilG_09622, TanjilG_23302, TanjilG_32691, TanjilG_20466, TanjilG_02213, TanjilG_21621, TanjilG_27062, TanjilG_09250, TanjilG_12660, TanjilG_10372, TanjilG_30002, TanjilG_23513, TanjilG_03332, TanjilG_05928, TanjilG_26806, TanjilG_26945, TanjilG_02829
Pollen allergen Ole e 1 family, and Zinc finger, A20-type: TanjilG_24422, TanjilG_10931, TanjilG_13095, TanjilG_24234, TanjilG_19831, TanjilG_03681, TanjilG_13815, TanjilG_13819, TanjilG_04961, TanjilG_20466, TanjilG_09250, TanjilG_12660, TanjilG_30002, TanjilG_23513, TanjilG_03332, TanjilG_05928, TanjilG_26806
Pollen allergen Ole e 1 family, and Zinc finger, A20-type: TanjilG_24422, TanjilG_10931, TanjilG_13095, TanjilG_24234, TanjilG_03681, TanjilG_13815, TanjilG_13819, TanjilG_20466, TanjilG_30002, TanjilG_05928
Mixed, incl. Pollen allergen Ole e 1 family: TanjilG_24422, TanjilG_10931, TanjilG_24234, TanjilG_03681, TanjilG_20466
ABA/WDS induced protein, and Allergen Ole e 1, conserved site: TanjilG_06607, TanjilG_09622, TanjilG_23302, TanjilG_32691, TanjilG_21621, TanjilG_02829
Mixed, incl. Amidohydrolase, and SPARK domain: TanjilG_24296, TanjilG_11541, TanjilG_23113, TanjilG_13893, TanjilG_14759, TanjilG_01794, TanjilG_14909, TanjilG_11489, TanjilG_07530, TanjilG_14592, TanjilG_14590, TanjilG_12095, TanjilG_00412, TanjilG_02425, TanjilG_23142, TanjilG_24976, TanjilG_09596, TanjilG_24975, TanjilG_00891, TanjilG_20812, TanjilG_21523, TanjilG_09198, TanjilG_27482, TanjilG_00824, TanjilG_29879, TanjilG_05242, TanjilG_19985, TanjilG_32262, TanjilG_27760, TanjilG_07950, TanjilG_15471, TanjilG_04427, TanjilG_04428, TanjilG_06871, TanjilG_31462
Mixed, incl. Copine, and SPARK domain: TanjilG_24296, TanjilG_11541, TanjilG_13893, TanjilG_14759, TanjilG_14909, TanjilG_11489, TanjilG_14592, TanjilG_14590, TanjilG_00412, TanjilG_02425, TanjilG_23142, TanjilG_24976, TanjilG_24975, TanjilG_00891, TanjilG_20812, TanjilG_21523, TanjilG_27482, TanjilG_05242, TanjilG_19985, TanjilG_32262, TanjilG_27760, TanjilG_07950, TanjilG_15471, TanjilG_31462
Mixed, incl. SPARK domain, and NADPH dehydrogenase activity: TanjilG_24296, TanjilG_13893, TanjilG_14759, TanjilG_14909, TanjilG_11489, TanjilG_00412, TanjilG_24976, TanjilG_24975, TanjilG_00891, TanjilG_21523, TanjilG_05242, TanjilG_32262, TanjilG_27760
Mixed, incl. Copine, and NADPH dehydrogenase activity: TanjilG_24296, TanjilG_14759, TanjilG_00412, TanjilG_24975, TanjilG_21523
SPARK domain, and ACT domain-containing protein ACR1-12: TanjilG_13893, TanjilG_14909, TanjilG_00891, TanjilG_05242, TanjilG_27760
Mixed, incl. Photoprotection, and Regulation of defense response to virus: TanjilG_07895, TanjilG_12754, TanjilG_12248, TanjilG_13612, TanjilG_24315, TanjilG_12575
Mixed, incl. Copine, and Glycine betaine transport: TanjilG_11541, TanjilG_14592, TanjilG_14590, TanjilG_02425, TanjilG_23142, TanjilG_20812, TanjilG_27482, TanjilG_19985, TanjilG_07950, TanjilG_31462
Lytic vacuole, and PMR5 N terminal Domain: TanjilG_11541, TanjilG_23142, TanjilG_20812, TanjilG_07950, TanjilG_31462
Mixed, incl. Amidohydrolase, and Circadian regulation of translation: TanjilG_23113, TanjilG_01794, TanjilG_07530, TanjilG_12095, TanjilG_09596, TanjilG_09198, TanjilG_00824, TanjilG_29879, TanjilG_04427, TanjilG_04428, TanjilG_06871
Amidohydrolase, and Metal-dependent hydrolase, composite domain superfamily: TanjilG_23113, TanjilG_01794, TanjilG_12095, TanjilG_09198, TanjilG_00824
Mixed, incl. TRAMP complex, and Sterile alpha motif.: TanjilG_10545, TanjilG_10246, TanjilG_11741, TanjilG_19653, TanjilG_24061, TanjilG_26635, TanjilG_24466, TanjilG_14024, TanjilG_17548, TanjilG_16504, TanjilG_11935, TanjilG_11949, TanjilG_09165, TanjilG_18306, TanjilG_05513, TanjilG_06473, TanjilG_31050, TanjilG_00115, TanjilG_00247, TanjilG_13512, TanjilG_08829, TanjilG_30841, TanjilG_31949, TanjilG_08961, TanjilG_23839, TanjilG_01485, TanjilG_08671, TanjilG_12489, TanjilG_07344, TanjilG_17269, TanjilG_26051, TanjilG_27494, TanjilG_05799, TanjilG_10431, TanjilG_00755, TanjilG_00707, TanjilG_32603, TanjilG_14978, TanjilG_04010, TanjilG_03369, TanjilG_32803, TanjilG_28598, TanjilG_21327, TanjilG_18814, TanjilG_29035, TanjilG_13277, TanjilG_25312, TanjilG_18476, TanjilG_27367
Mixed, incl. Sterile alpha motif., and RNA 3 uridylation: TanjilG_10246, TanjilG_11741, TanjilG_14024, TanjilG_11935, TanjilG_11949, TanjilG_18306, TanjilG_06473, TanjilG_31050, TanjilG_00115, TanjilG_13512, TanjilG_30841, TanjilG_23839, TanjilG_17269, TanjilG_26051, TanjilG_27494, TanjilG_00755, TanjilG_03369, TanjilG_21327, TanjilG_29035, TanjilG_13277, TanjilG_25312, TanjilG_18476
Mixed, incl. Cupin superfamily (DUF985), and Regulation of siRNA production: TanjilG_11741, TanjilG_14024, TanjilG_11949, TanjilG_31050, TanjilG_00115, TanjilG_13512, TanjilG_17269, TanjilG_26051, TanjilG_00755, TanjilG_03369, TanjilG_29035, TanjilG_13277, TanjilG_18476
Mixed, incl. Regulation of siRNA production, and Cupin superfamily (DUF985): TanjilG_11741, TanjilG_14024, TanjilG_31050, TanjilG_00115, TanjilG_26051, TanjilG_29035
Mitochondrial import receptor subunit TOM6 homologue, plants, and Mitochondrial import receptor subunit TOM5 homologue, viridiplantae: TanjilG_13512, TanjilG_17269, TanjilG_00755, TanjilG_03369, TanjilG_13277, TanjilG_18476
RNA 3 uridylation, and Sterile alpha motif.: TanjilG_06473, TanjilG_23839, TanjilG_27494, TanjilG_21327, TanjilG_25312
Mixed, incl. TRAMP complex, and DNA2/NAM7 helicase, helicase domain: TanjilG_10545, TanjilG_19653, TanjilG_24061, TanjilG_26635, TanjilG_24466, TanjilG_17548, TanjilG_16504, TanjilG_09165, TanjilG_05513, TanjilG_08829, TanjilG_31949, TanjilG_08961, TanjilG_01485, TanjilG_08671, TanjilG_12489, TanjilG_07344, TanjilG_05799, TanjilG_10431, TanjilG_00707, TanjilG_32603, TanjilG_14978, TanjilG_04010, TanjilG_32803, TanjilG_18814
TRAMP complex, and Methyl-CpG-binding domain-containing protein 13-like: TanjilG_24061, TanjilG_26635, TanjilG_17548, TanjilG_16504, TanjilG_05513, TanjilG_08829, TanjilG_31949, TanjilG_08961, TanjilG_08671, TanjilG_07344, TanjilG_00707, TanjilG_32603, TanjilG_14978, TanjilG_04010, TanjilG_32803, TanjilG_18814
TRAMP complex, and Methyl-CpG-binding domain-containing protein 13-like: TanjilG_24061, TanjilG_31949, TanjilG_08671, TanjilG_07344, TanjilG_00707
TRAMP complex, and GRF zinc finger: TanjilG_26635, TanjilG_16504, TanjilG_05513, TanjilG_08829, TanjilG_08961, TanjilG_14978, TanjilG_32803
Domain of unknown function DUF6469, and Root UVB sensitive family: TanjilG_10545, TanjilG_24466, TanjilG_09165, TanjilG_01485, TanjilG_12489, TanjilG_10431
Mixed, incl. Major facilitator superfamily, and Platelet Aggregation (Plug Formation): TanjilG_22334, TanjilG_08772, TanjilG_05119, TanjilG_26979, TanjilG_17968, TanjilG_22335, TanjilG_26041, TanjilG_14539, TanjilG_13037, TanjilG_06222, TanjilG_21161, TanjilG_23925, TanjilG_15141, TanjilG_25107, TanjilG_17718, TanjilG_07792, TanjilG_10756, TanjilG_28738, TanjilG_05707, TanjilG_11518, TanjilG_12283, TanjilG_05424, TanjilG_04966, TanjilG_26561, TanjilG_20615, TanjilG_20614, TanjilG_25480, TanjilG_25481, TanjilG_06885, TanjilG_09737, TanjilG_12349, TanjilG_32339, TanjilG_26299, TanjilG_05761, TanjilG_05042, TanjilG_04980, TanjilG_02581, TanjilG_22724, TanjilG_22723, TanjilG_28207, TanjilG_24569, TanjilG_24674, TanjilG_02842, TanjilG_19082, TanjilG_13293, TanjilG_18495
Mixed, incl. Tetracycline resistance protein TetA/multidrug resistance protein MdtG, and Ion channel regulatory protein UNC-93: TanjilG_22334, TanjilG_26979, TanjilG_17968, TanjilG_22335, TanjilG_14539, TanjilG_06222, TanjilG_21161, TanjilG_23925, TanjilG_25107, TanjilG_10756, TanjilG_11518, TanjilG_12283, TanjilG_05424, TanjilG_26561, TanjilG_20615, TanjilG_20614, TanjilG_25480, TanjilG_25481, TanjilG_09737, TanjilG_12349, TanjilG_32339, TanjilG_26299, TanjilG_22724, TanjilG_22723, TanjilG_28207, TanjilG_24674, TanjilG_13293, TanjilG_18495
Mixed, incl. Tetracycline resistance protein TetA/multidrug resistance protein MdtG, and Mechanosensitive ion channel MscS-like, plants/fungi: TanjilG_22334, TanjilG_23925, TanjilG_12283, TanjilG_20615, TanjilG_20614, TanjilG_25480, TanjilG_32339, TanjilG_26299, TanjilG_22724, TanjilG_28207, TanjilG_13293, TanjilG_18495
Mixed, incl. Ion channel regulatory protein UNC-93, and Tetracycline resistance protein TetA/multidrug resistance protein MdtG: TanjilG_26979, TanjilG_22335, TanjilG_06222, TanjilG_21161, TanjilG_25107, TanjilG_10756, TanjilG_11518, TanjilG_05424, TanjilG_09737, TanjilG_12349, TanjilG_22723, TanjilG_24674
Ion channel regulatory protein UNC-93, and Tetracycline resistance protein TetA/multidrug resistance protein MdtG: TanjilG_26979, TanjilG_06222, TanjilG_21161, TanjilG_25107, TanjilG_10756
Mixed, incl. Protein spinster-like, and Platelet Aggregation (Plug Formation): TanjilG_08772, TanjilG_05119, TanjilG_26041, TanjilG_13037, TanjilG_15141, TanjilG_17718, TanjilG_07792, TanjilG_28738, TanjilG_05707, TanjilG_04966, TanjilG_06885, TanjilG_05761, TanjilG_05042, TanjilG_04980, TanjilG_02581, TanjilG_24569, TanjilG_02842, TanjilG_19082
Mixed, incl. Platelet Aggregation (Plug Formation), and Toll/interleukin-1 receptor homology (TIR) domain: TanjilG_08772, TanjilG_05119, TanjilG_15141, TanjilG_17718, TanjilG_07792, TanjilG_28738, TanjilG_05707, TanjilG_06885, TanjilG_05042, TanjilG_02581, TanjilG_24569, TanjilG_02842, TanjilG_19082
Mixed, incl. Platelet Aggregation (Plug Formation), and Palmitoyl protein thioesterase: TanjilG_05119, TanjilG_15141, TanjilG_17718, TanjilG_07792, TanjilG_28738, TanjilG_05707, TanjilG_06885, TanjilG_02842
Toll - interleukin 1 - resistance, and TIR domain: TanjilG_08772, TanjilG_05042, TanjilG_02581, TanjilG_24569, TanjilG_19082
Pentose and glucuronate interconversions: TanjilG_11017, TanjilG_30810, TanjilG_11578, TanjilG_02938, TanjilG_29114, TanjilG_10026, TanjilG_23936, TanjilG_14534, TanjilG_18308, TanjilG_03715, TanjilG_16189, TanjilG_15697, TanjilG_19187, TanjilG_25766, TanjilG_10025, TanjilG_16489, TanjilG_14202, TanjilG_01048, TanjilG_11896, TanjilG_07770, TanjilG_23155, TanjilG_06632, TanjilG_21014, TanjilG_32660, TanjilG_15278, TanjilG_31412, TanjilG_17811, TanjilG_05628, TanjilG_22212, TanjilG_07499, TanjilG_07461, TanjilG_07080, TanjilG_25995, TanjilG_16779, TanjilG_16620, TanjilG_26347, TanjilG_27539, TanjilG_10419, TanjilG_00816, TanjilG_08618, TanjilG_28861, TanjilG_02674, TanjilG_04099, TanjilG_02738, TanjilG_02737, TanjilG_02681, TanjilG_27990, TanjilG_28122, TanjilG_15402, TanjilG_15466, TanjilG_15465, TanjilG_15424, TanjilG_08562, TanjilG_04226, TanjilG_19112, TanjilG_29044
Mixed, incl. Spliceosomal complex assembly, and Response to carbon starvation: TanjilG_03786, TanjilG_11023, TanjilG_25712, TanjilG_00165, TanjilG_05539, TanjilG_25713, TanjilG_03690, TanjilG_06440, TanjilG_15296, TanjilG_31993, TanjilG_16262, TanjilG_06441, TanjilG_30945, TanjilG_06307, TanjilG_17901, TanjilG_00869, TanjilG_25437, TanjilG_25436, TanjilG_27548, TanjilG_03882, TanjilG_30178, TanjilG_27703, TanjilG_28315, TanjilG_31763, TanjilG_32948, TanjilG_04328, TanjilG_31455, TanjilG_13386, TanjilG_09503, TanjilG_09485
Mixed, incl. Spliceosomal complex assembly, and Malectin domain: TanjilG_03786, TanjilG_11023, TanjilG_03690, TanjilG_06440, TanjilG_15296, TanjilG_16262, TanjilG_06441, TanjilG_30945, TanjilG_06307, TanjilG_00869, TanjilG_25437, TanjilG_25436, TanjilG_27548, TanjilG_03882, TanjilG_30178, TanjilG_27703, TanjilG_28315, TanjilG_31763, TanjilG_32948, TanjilG_04328, TanjilG_31455
